One subsystem of EMBL GEMs Thermoanaerobacter italicus Ab9, a genome-scale metabolic model of Thermoanaerobacter italicus Ab9: 3 reactions and 4 genes.
The model file names no subsystems; reactions are grouped by the subsystem or pathway that their identifiers have in BiGG, VMH, KEGG or MetaCyc, so a group may be only a fragment of its pathway.

1. Butyrate kinase, EC 2.7.2.7
   ATP + Butyrate (n-C4:0) -> ADP + Butanoyl phosphate  (cytosol)
   Genes: WP_012995863.1 or WP_012995866.1

2. Phosphate butyryltransferase, EC 2.3.1.19
   Butanoyl-CoA + Phosphate <-> Coenzyme A + Butanoyl phosphate  (cytosol)
   Genes: WP_012995857.1 or WP_012995865.1

3. HCO3 equilibration reaction, EC 4.2.1.1
   CO2 + H2O <-> H+ + Bicarbonate  (cytosol)
   Genes: none (spontaneous)

Subsystem: Butanoate metabolism